Isopentenyl diphosphate biosynthesis via DXP pathway in Algoriphagus aquimarinus

Class: Isoprenoid biosynthesis. Proteins placed by automatic annotation (unreviewed entries).

Sub-pathway: isopentenyl diphosphate from 1-deoxy-D-xylulose 5-phosphate
Step 1 of 6: 1-deoxy-D-xylulose-5-phosphate reductoisomerase (EC 1.1.1.267). Genes: dxr (SAMN04489723_105170, A0A1I0Z0L9)
  2-C-methyl-D-erythritol 4-phosphate + NADP(+) = 1-deoxy-D-xylulose 5-phosphate + NADPH + H(+) [RHEA:13717]
Step 2 of 6: 2-C-methyl-D-erythritol 4-phosphate cytidylyltransferase (EC 2.7.7.60). Genes: ispD (SAMN04489723_105141, A0A1I0YYQ2)
  2-C-methyl-D-erythritol 4-phosphate + CTP + H(+) = 4-CDP-2-C-methyl-D-erythritol + diphosphate [RHEA:13429]
Step 3 of 6: 4-(cytidine 5'-diphospho)-2-C-methyl-D-erythritol kinase (EC 2.7.1.148). Genes: ispE (SAMN04489723_11289, A0A1I1BH72)
  4-CDP-2-C-methyl-D-erythritol + ATP = 4-CDP-2-C-methyl-D-erythritol 2-phosphate + ADP + H(+) [RHEA:18437]
Step 4 of 6: 2-C-methyl-D-erythritol 2,4-cyclodiphosphate synthase (EC 4.6.1.12). Genes: ispF (SAMN04489723_102213, A0A1I0WP34)
  4-CDP-2-C-methyl-D-erythritol 2-phosphate = 2-C-methyl-D-erythritol 2,4-cyclic diphosphate + CMP [RHEA:23864]
Step 5 of 6: (E)-4-hydroxy-3-methylbut-2-enyl-diphosphate synthase (flavodoxin) (EC 1.17.7.3); (E)-4-hydroxy-3-methylbut-2-enyl-diphosphate synthase (ferredoxin) (EC 1.17.7.1). Genes: ispG (SAMN04489723_12648, A0A1I1CFH4)
  (2E)-4-hydroxy-3-methylbut-2-enyl diphosphate + oxidized [flavodoxin] + H2O + 2 H(+) = 2-C-methyl-D-erythritol 2,4-cyclic diphosphate + reduced [flavodoxin] [RHEA:43604]
  (2E)-4-hydroxy-3-methylbut-2-enyl diphosphate + 2 oxidized [2Fe-2S]-[ferredoxin] + H2O = 2-C-methyl-D-erythritol 2,4-cyclic diphosphate + 2 reduced [2Fe-2S]-[ferredoxin] + H(+) [RHEA:26119]
Step 6 of 6: 4-hydroxy-3-methylbut-2-enyl diphosphate reductase (EC 1.17.7.4). Genes: ispH (SAMN04489723_11251, A0A1I1BBH9), ispH (SAMN04489723_12312, A0A1I1C7H7)
  dimethylallyl diphosphate + 2 oxidized [2Fe-2S]-[ferredoxin] + H2O = (2E)-4-hydroxy-3-methylbut-2-enyl diphosphate + 2 reduced [2Fe-2S]-[ferredoxin] + 2 H(+) [RHEA:24825]
  isopentenyl diphosphate + 2 oxidized [2Fe-2S]-[ferredoxin] + H2O = (2E)-4-hydroxy-3-methylbut-2-enyl diphosphate + 2 reduced [2Fe-2S]-[ferredoxin] + 2 H(+) [RHEA:24488]
